Dimethylallyl diphosphate biosynthesis in Venturia inaequalis

Class: Isoprenoid biosynthesis. Proteins placed by automatic annotation (unreviewed entries).

Sub-pathway: dimethylallyl diphosphate from isopentenyl diphosphate
Step 1 of 1: isopentenyl-diphosphate Delta-isomerase (EC 5.3.3.2). Genes: EG327_007964 (A0A8H3ZI26)
  isopentenyl diphosphate = dimethylallyl diphosphate [RHEA:23284]
